Fatty acid biosynthesis in Actinacidiphila paucisporea

Class: Lipid metabolism. Proteins placed by automatic annotation (unreviewed entries).

Member: beta-ketoacyl-[acyl-carrier-protein] synthase III (EC 2.3.1.180). Genes: fabH (SAMN05216499_102428, A0A1M6XIP5), fabH (SAMN05216499_110187, A0A1M7I913)
  malonyl-[ACP] + acetyl-CoA + H(+) = 3-oxobutanoyl-[ACP] + CO2 + CoA [RHEA:12080]
Member: 3-oxoacyl-[acyl-carrier-protein] reductase (EC 1.1.1.100). Genes: SAMN05216499_10626 (A0A1M7DC30)
  a (3R)-hydroxyacyl-[ACP] + NADP(+) = a 3-oxoacyl-[ACP] + NADPH + H(+) [RHEA:17397]
Member: beta-ketoacyl-[acyl-carrier-protein] synthase I (EC 2.3.1.41); beta-ketoacyl-[acyl-carrier-protein] synthase II (EC 2.3.1.179). Genes: SAMN05216499_102426 (A0A1M6XIA6), SAMN05216499_11757 (A0A1M7MZ01)
  a fatty acyl-[ACP] + malonyl-[ACP] + H(+) = a 3-oxoacyl-[ACP] + holo-[ACP] + CO2 [RHEA:22836]
  (9Z)-hexadecenoyl-[ACP] + malonyl-[ACP] + H(+) = 3-oxo-(11Z)-octadecenoyl-[ACP] + holo-[ACP] + CO2 [RHEA:55040]
Other members. Genes: acpP (SAMN05216499_102427, A0A1M6XIU3), acpP (SAMN05216499_11758, A0A1M7MZH2)
